RNA processing > messenger ribonucleoparticle (mRNP) export > TREX/THO mRNP trafficking complex
Malus domestica, MapMan bin assignment (PLAZA 5.0)

Identifier: 16.10.1
Parent bin: RNA processing > messenger ribonucleoparticle (mRNP) export
Child terms with annotated genes: RNA processing > messenger ribonucleoparticle (mRNP) export > TREX/THO mRNP trafficking complex > THO subcomplex (14); RNA processing > messenger ribonucleoparticle (mRNP) export > TREX/THO mRNP trafficking complex > mRNA export adaptor activities (7); RNA processing > messenger ribonucleoparticle (mRNP) export > TREX/THO mRNP trafficking complex > helicase (UAP56) (4); RNA processing > messenger ribonucleoparticle (mRNP) export > TREX/THO mRNP trafficking complex > UAP56-associated mRNA export factor (MOS11) (2); RNA processing > messenger ribonucleoparticle (mRNP) export > TREX/THO mRNP trafficking complex > regulatory mRNA export factor (SDE5) (5); RNA processing > messenger ribonucleoparticle (mRNP) export > TREX/THO mRNP trafficking complex > regulatory mRNA export factor (ZC11A) (2)

RNA processing > messenger ribonucleoparticle (mRNP) export > TREX/THO mRNP trafficking complex > THO subcomplex (14):
MD00G1125800 MD02G1082800 MD03G1040700 MD05G1022700 MD05G1023000 MD08G1099200 MD08G1099300 MD08G1099500 MD09G1258800 MD10G1023900 MD11G1042100 MD14G1003800 MD15G1081700 MD15G1210900

RNA processing > messenger ribonucleoparticle (mRNP) export > TREX/THO mRNP trafficking complex > mRNA export adaptor activities (7):
- MD06G1108300
- MD07G1194100
- MD03G1097200
- MD06G1108200
- MD17G1258100
- MD11G1143800
- MD09G1263100

RNA processing > messenger ribonucleoparticle (mRNP) export > TREX/THO mRNP trafficking complex > helicase (UAP56) (4):
MD00G1022900 MD00G1174300 MD08G1154600 MD15G1124400

RNA processing > messenger ribonucleoparticle (mRNP) export > TREX/THO mRNP trafficking complex > UAP56-associated mRNA export factor (MOS11) (2):
- MD04G1111200
- MD12G1129600

RNA processing > messenger ribonucleoparticle (mRNP) export > TREX/THO mRNP trafficking complex > regulatory mRNA export factor (SDE5) (5):
MD03G1070600 MD00G1089400 MD11G1074600 MD00G1095600 MD05G1314000

RNA processing > messenger ribonucleoparticle (mRNP) export > TREX/THO mRNP trafficking complex > regulatory mRNA export factor (ZC11A) (2):
- MD00G1107100
- MD16G1008200
